Organism: Citreimonas salinaria. Proteins placed by automatic annotation (unreviewed entries).

Sub-pathway: 5-aminolevulinate from glycine
Step 1 of 1: 5-aminolevulinate synthase (EC 2.3.1.37). Genes: SAMN05444340_102280 (A0A1H3GDD9)
  succinyl-CoA + glycine + H(+) = 5-aminolevulinate + CO2 + CoA [RHEA:12921]

Sub-pathway: coproporphyrinogen-III from 5-aminolevulinate
Step 1 of 4: porphobilinogen synthase (EC 4.2.1.24). Genes: SAMN05444340_105171 (A0A1H3ING3)
  2 5-aminolevulinate = porphobilinogen + 2 H2O + H(+) [RHEA:24064]
Step 2 of 4: hydroxymethylbilane synthase (EC 2.5.1.61). Genes: hemC (SAMN05444340_104305, A0A1H3I1Y7)
  4 porphobilinogen + H2O = hydroxymethylbilane + 4 NH4(+) [RHEA:13185]
Step 4 of 4: uroporphyrinogen decarboxylase (EC 4.1.1.37). Genes: hemE (SAMN05444340_104306, A0A1H3I205)
  uroporphyrinogen III + 4 H(+) = coproporphyrinogen III + 4 CO2 [RHEA:19865]

Sub-pathway: protoporphyrinogen-IX from coproporphyrinogen-III (AdoMet route)
Step 1 of 1: coproporphyrinogen dehydrogenase (EC 1.3.98.3). Genes: SAMN05444340_11857 (A0A1H3MT23), SAMN05444340_11881 (A0A1H3MVA3), SAMN05444340_12236 (A0A1H3NDC3)
  coproporphyrinogen III + 2 S-adenosyl-L-methionine = protoporphyrinogen IX + 2 5'-deoxyadenosine + 2 L-methionine + 2 CO2 [RHEA:15425]

Sub-pathway: protoporphyrin-IX from protoporphyrinogen-IX
Step 1 of 1. Genes: SAMN05444340_10615 (A0A1H3J3Q3), SAMN05444340_10961 (A0A1H3KCV3)
  protoporphyrinogen IX + 3 A = protoporphyrin IX + 3 AH2 [RHEA:62000]

Pathway: protoporphyrin-IX biosynthesis (porphyrin-containing compound metabolism) in Citreimonas salinaria.
